oxygenic photosynthesis

Organism: Carica papaya
Source: PapayaCyc enzyme list, placed on PMN pathways by enzyme name (computationally predicted pathway/genome database)

Reactions in order:
[photosynthesis light reactions]
1. hν [cytosol] + 2 plastoquinone + 4 H+ [out] + 2 H2O [in] => 2 plastoquinol + 4 H+ [in] + dioxygen [in] (EC 1.10.3.9; PSII-RXN)
   enzyme: photosystem II, encoded by EVM.TU.SUPERCONTIG_26.14, EVM.TU.SUPERCONTIG_28.114, EVM.TU.SUPERCONTIG_28.79, EVM.TU.SUPERCONTIG_3.388, EVM.TU.SUPERCONTIG_846.3, EVM.TU.SUPERCONTIG_48.186, EVM.TU.SUPERCONTIG_49.74, EVM.TU.SUPERCONTIG_91.5, EVM.TU.SUPERCONTIG_97.80, EVM.TU.SUPERCONTIG_52.82, EVM.TU.SUPERCONTIG_987.5, EVM.TU.SUPERCONTIG_101.30, evm.TU.contig_31780, EVM.TU.SUPERCONTIG_116.56, EVM.TU.SUPERCONTIG_66.109, evm.TU.contig_40297, EVM.TU.SUPERCONTIG_120.43, EVM.TU.SUPERCONTIG_669.3, EVM.TU.SUPERCONTIG_185.13, EVM.TU.SUPERCONTIG_190.3
2. a plastoquinol + 2 oxidized plastocyanin [in] + 2 H+ [out] => a plastoquinone + 4 H+ [in] + 2 reduced plastocyanin [in] (EC 7.1.1.6; PLASTOQUINOL--PLASTOCYANIN-REDUCTASE-RXN)
   enzyme: plastoquinol-plastocyanin reductase, encoded by EVM.TU.SUPERCONTIG_34.64
3. hν [cytosol] + a reduced plastocyanin [in] + an oxidized ferredoxin [iron-sulfur] cluster [out] => an oxidized plastocyanin [in] + a reduced ferredoxin [iron-sulfur] cluster [out] (EC 1.97.1.12; RXN-15479)
   enzyme: photosystem I, encoded by EVM.TU.SUPERCONTIG_3.345, EVM.TU.SUPERCONTIG_38.42, EVM.TU.SUPERCONTIG_882.3, EVM.TU.SUPERCONTIG_57.84, EVM.TU.SUPERCONTIG_63.22, EVM.TU.SUPERCONTIG_12.69, EVM.TU.SUPERCONTIG_768.2, EVM.TU.SUPERCONTIG_8.42, EVM.TU.SUPERCONTIG_17.68, EVM.TU.SUPERCONTIG_195.32
4. NADP+ [out] + H+ [out] + 2 reduced ferredoxin [iron-sulfur] cluster [out] <=> 2 oxidized ferredoxin [iron-sulfur] cluster [out] + NADPH [out] (EC 1.18.1.2; 1.18.1.2-RXN)
   enzyme: ferredoxin-NADP+ reductase, encoded by EVM.TU.SUPERCONTIG_6.260, EVM.TU.SUPERCONTIG_166.32
[Calvin-Benson-Bassham cycle]
5. glycerone phosphate + D-glyceraldehyde 3-phosphate <=> β-D-fructofuranose 1,6-bisphosphate (EC 4.1.2.13; F16ALDOLASE-RXN)
   enzyme: fructose-bisphosphate aldolase, encoded by EVM.TU.SUPERCONTIG_3.390, EVM.TU.SUPERCONTIG_6.217, EVM.TU.SUPERCONTIG_119.50, EVM.TU.SUPERCONTIG_12.98, EVM.TU.SUPERCONTIG_65.85
   follows step 13
6. β-D-fructofuranose 1,6-bisphosphate + H2O => β-D-fructofuranose 6-phosphate + phosphate (EC 3.1.3.11; F16BDEPHOS-RXN; location: periplasm (sensu Gram-negative Bacteria), cytosol)
   enzyme: fructose-1,6-bisphosphatase, encoded by EVM.TU.SUPERCONTIG_21.192, EVM.TU.SUPERCONTIG_48.4, EVM.TU.SUPERCONTIG_56.86, EVM.TU.SUPERCONTIG_20.7
7. β-D-fructofuranose 6-phosphate + D-glyceraldehyde 3-phosphate <=> D-erythrose 4-phosphate + D-xylulose 5-phosphate (EC 2.2.1.1; 2TRANSKETO-RXN)
   enzyme: transketolase, encoded by EVM.TU.SUPERCONTIG_3.290, EVM.TU.SUPERCONTIG_18.104
8. D-xylulose 5-phosphate <=> D-ribulose 5-phosphate (EC 5.1.3.1; RIBULP3EPIM-RXN)
   enzyme: ribulose-phosphate 3-epimerase, encoded by EVM.TU.SUPERCONTIG_111.26, EVM.TU.SUPERCONTIG_171.31
   follows step 16
9. D-ribulose 5-phosphate + ATP => H+ + D-ribulose-1,5-bisphosphate + ADP (EC 2.7.1.19; PHOSPHORIBULOKINASE-RXN)
   enzyme: phosphoribulokinase, encoded by EVM.TU.SUPERCONTIG_147.1
   follows step 17
10. D-ribulose-1,5-bisphosphate + CO2 + H2O => 2 3-phospho-D-glycerate + 2 H+ (EC 4.1.1.39; RIBULOSE-BISPHOSPHATE-CARBOXYLASE-RXN)
   enzyme: ribulose bisphosphate carboxylase, encoded by EVM.TU.SUPERCONTIG_282.14, EVM.TU.SUPERCONTIG_1.37, EVM.TU.SUPERCONTIG_1.38, EVM.TU.SUPERCONTIG_1021.2, EVM.TU.SUPERCONTIG_11.172, EVM.TU.SUPERCONTIG_63.21
11. 3-phospho-D-glycerate + ATP <=> 3-phospho-D-glyceroyl phosphate + ADP (EC 2.7.2.3; PHOSGLYPHOS-RXN)
   enzyme: phosphoglycerate kinase, encoded by EVM.TU.SUPERCONTIG_2044.1, EVM.TU.SUPERCONTIG_514.3, EVM.TU.SUPERCONTIG_56.29
12. 3-phospho-D-glyceroyl phosphate + NADPH + H+ => D-glyceraldehyde 3-phosphate + phosphate + NADP+ (EC 1.2.1.13; 1.2.1.13-RXN)
   enzyme: glyceraldehyde-3-phosphate dehydrogenase, encoded by EVM.TU.SUPERCONTIG_26.159, EVM.TU.SUPERCONTIG_32.53, EVM.TU.SUPERCONTIG_4.81, EVM.TU.SUPERCONTIG_130.34, EVM.TU.SUPERCONTIG_70.33
13. D-glyceraldehyde 3-phosphate <=> glycerone phosphate (EC 5.3.1.1; TRIOSEPISOMERIZATION-RXN)
   enzyme: triose-phosphate isomerase, encoded by EVM.TU.SUPERCONTIG_37.194, EVM.TU.SUPERCONTIG_81.140, EVM.TU.SUPERCONTIG_1.410
14. D-sedoheptulose 1,7-bisphosphate <=> glycerone phosphate + D-erythrose 4-phosphate (EC 4.1.2.13; SEDOBISALDOL-RXN)
   no enzyme is linked to this step in the database
15. H2O + D-sedoheptulose 1,7-bisphosphate => D-sedoheptulose 7-phosphate + phosphate (EC 3.1.3.37; SEDOHEPTULOSE-BISPHOSPHATASE-RXN)
   enzyme: sedoheptulose bisphosphatase, encoded by EVM.TU.SUPERCONTIG_19.221
16. D-sedoheptulose 7-phosphate + D-glyceraldehyde 3-phosphate <=> D-ribose 5-phosphate + D-xylulose 5-phosphate (EC 2.2.1.1; 1TRANSKETO-RXN)
   enzyme: transketolase, encoded by EVM.TU.SUPERCONTIG_3.290, EVM.TU.SUPERCONTIG_18.104
17. D-ribose 5-phosphate <=> D-ribulose 5-phosphate (EC 5.3.1.6; RIB5PISOM-RXN)
   enzyme: ribose-5-phosphate isomerase, encoded by EVM.TU.SUPERCONTIG_285.1, evm.TU.contig_33583, EVM.TU.SUPERCONTIG_117.66, EVM.TU.SUPERCONTIG_117.78, EVM.TU.SUPERCONTIG_65.113

Genes (70): EVM.TU.SUPERCONTIG_26.14, EVM.TU.SUPERCONTIG_28.114, EVM.TU.SUPERCONTIG_28.79, EVM.TU.SUPERCONTIG_3.388, EVM.TU.SUPERCONTIG_846.3, EVM.TU.SUPERCONTIG_48.186, EVM.TU.SUPERCONTIG_49.74, EVM.TU.SUPERCONTIG_91.5, EVM.TU.SUPERCONTIG_97.80, EVM.TU.SUPERCONTIG_52.82, EVM.TU.SUPERCONTIG_987.5, EVM.TU.SUPERCONTIG_101.30, evm.TU.contig_31780, EVM.TU.SUPERCONTIG_116.56, EVM.TU.SUPERCONTIG_66.109, evm.TU.contig_40297, EVM.TU.SUPERCONTIG_120.43, EVM.TU.SUPERCONTIG_669.3, EVM.TU.SUPERCONTIG_185.13, EVM.TU.SUPERCONTIG_190.3, EVM.TU.SUPERCONTIG_34.64, EVM.TU.SUPERCONTIG_3.345, EVM.TU.SUPERCONTIG_38.42, EVM.TU.SUPERCONTIG_882.3, EVM.TU.SUPERCONTIG_57.84, EVM.TU.SUPERCONTIG_63.22, EVM.TU.SUPERCONTIG_12.69, EVM.TU.SUPERCONTIG_768.2, EVM.TU.SUPERCONTIG_8.42, EVM.TU.SUPERCONTIG_17.68, EVM.TU.SUPERCONTIG_195.32, EVM.TU.SUPERCONTIG_6.260, EVM.TU.SUPERCONTIG_166.32, EVM.TU.SUPERCONTIG_3.390, EVM.TU.SUPERCONTIG_6.217, EVM.TU.SUPERCONTIG_119.50, EVM.TU.SUPERCONTIG_12.98, EVM.TU.SUPERCONTIG_65.85, EVM.TU.SUPERCONTIG_21.192, EVM.TU.SUPERCONTIG_48.4, EVM.TU.SUPERCONTIG_56.86, EVM.TU.SUPERCONTIG_20.7, EVM.TU.SUPERCONTIG_3.290, EVM.TU.SUPERCONTIG_18.104, EVM.TU.SUPERCONTIG_111.26, EVM.TU.SUPERCONTIG_171.31, EVM.TU.SUPERCONTIG_147.1, EVM.TU.SUPERCONTIG_282.14, EVM.TU.SUPERCONTIG_1.37, EVM.TU.SUPERCONTIG_1.38, EVM.TU.SUPERCONTIG_1021.2, EVM.TU.SUPERCONTIG_11.172, EVM.TU.SUPERCONTIG_63.21, EVM.TU.SUPERCONTIG_2044.1, EVM.TU.SUPERCONTIG_514.3, EVM.TU.SUPERCONTIG_56.29, EVM.TU.SUPERCONTIG_26.159, EVM.TU.SUPERCONTIG_32.53, EVM.TU.SUPERCONTIG_4.81, EVM.TU.SUPERCONTIG_130.34, EVM.TU.SUPERCONTIG_70.33, EVM.TU.SUPERCONTIG_37.194, EVM.TU.SUPERCONTIG_81.140, EVM.TU.SUPERCONTIG_1.410, EVM.TU.SUPERCONTIG_19.221, EVM.TU.SUPERCONTIG_285.1, evm.TU.contig_33583, EVM.TU.SUPERCONTIG_117.66, EVM.TU.SUPERCONTIG_117.78, EVM.TU.SUPERCONTIG_65.113

Identifier: PHOTOALL-PWY
Synonyms: C3 photosynthesis
Pathway class: Photosynthesis
Sub-pathways: Calvin-Benson-Bassham cycle; photosynthesis light reactions
Linked pathways: CO2 -> CO2 input
Expected taxonomic range: Glaucocystophyceae; Haptophyceae; Rhizaria; stramenopiles; Cryptophyta; Euglenozoa; Rhodophyta; Cyanobacteriota; Viridiplantae

Summary (from the reference record of this pathway):
Photosynthesis is a process in which energy from sunlight is harvested and used to fix CO2 into carbohydrates. Photosynthesis occurrs in bacteria, algae, phytoplankton and higher plants. During photosynthesis the solar energy is trapped by light-harvesting complexes, and used to split a donor molecule, generating high potential electrons that are channeled to NADP+, forming NADPH, which can be used to reduce CO2.

In oxygenic photosynthesis the donor molecule is water, resulting in the release of molecular dioxygen. Some bacteria perform anoxygenic photosynthesis, in which different donor molecules are used for production of high potential electrons. An example are phototrophic sufur bacteria, which use sulfide, releasing molecular sulfur as a by-product.

Photosynthesis is divided into two general subprocesses: the "light reactions" and the "dark reactions". The light reactions comprise the trapping of sunlight, the production of NADPH and ATP, and the release of molecular dioxygen (see photosynthesis light reactions).

The dark reactions, better known as the Calvin-Benson-Bassham cycle, comprise of the use of NADPH and ATP to fix CO2 and produce carbohydrates.
